Organism: Trabulsiella odontotermitis. Proteins placed by automatic annotation (unreviewed entries).

Sub-pathway: alpha-ribazole from 5,6-dimethylbenzimidazole
Step 1 of 2: nicotinate-nucleotide--dimethylbenzimidazole phosphoribosyltransferase (EC 2.4.2.21). Genes: cobT (GM31_23045, A0A0L0GUK6)
  5,6-dimethylbenzimidazole + nicotinate beta-D-ribonucleotide = alpha-ribazole 5'-phosphate + nicotinate + H(+) [RHEA:11196]

Pathway: alpha-ribazole biosynthesis (nucleoside biosynthesis) in Trabulsiella odontotermitis.
